AMP biosynthesis via de novo pathway in Gimesia chilikensis

Class: Purine metabolism. Proteins placed by automatic annotation (unreviewed entries).

Sub-pathway: AMP from IMP
Step 1 of 2: adenylosuccinate synthase (EC 6.3.4.4). Genes: purA (HG66A1_13000, A0A517PJI9)
  IMP + L-aspartate + GTP = N(6)-(1,2-dicarboxyethyl)-AMP + GDP + phosphate + 2 H(+) [RHEA:15753]
Step 2 of 2: adenylosuccinate lyase (EC 4.3.2.2). Genes: purB (HG66A1_51610, A0A517PVE9)
  (2S)-2-[5-amino-1-(5-phospho-beta-D-ribosyl)imidazole-4-carboxamido]succinate = 5-amino-1-(5-phospho-beta-D-ribosyl)imidazole-4-carboxamide + fumarate [RHEA:23920]
  N(6)-(1,2-dicarboxyethyl)-AMP = fumarate + AMP [RHEA:16853]
